Organism: Oceanobacillus piezotolerans. Proteins placed by automatic annotation (unreviewed entries).

Sub-pathway: CTP from cytidine
Step 1 of 3: uridine/cytidine kinase (EC 2.7.1.48). Genes: udk (D8M04_01645, A0A498DG52)
  cytidine + ATP = CMP + ADP + H(+) [RHEA:24674]
  uridine + ATP = UMP + ADP + H(+) [RHEA:16825]

Pathway: CTP biosynthesis via salvage pathway (pyrimidine metabolism) in Oceanobacillus piezotolerans.
